Pathway: Vitamin B6 metabolism - Enterococcus mundtii
KEGG pathway emu00750
Organism: Enterococcus mundtii (Prokaryotes > Bacteria > Bacilli > Enterococcus)
Derived from the reference map by orthology, which does not show that the pathway is active here.
Class: Metabolism > Metabolism of cofactors and vitamins

Reactions
* Pyridoxal => Pyridoxal phosphate. ATP + Pyridoxal <=> ADP + Pyridoxal phosphate (R00174, EC 2.7.1.35). Catalysed by pyridoxine kinase: EMQU_1405.
* Pyridoxine => Pyridoxine phosphate. ATP + Pyridoxine <=> ADP + Pyridoxine phosphate (R01909, EC 2.7.1.35). Catalysed by pyridoxine kinase: EMQU_1405.
* Pyridoxamine => Pyridoxamine phosphate. ATP + Pyridoxamine <=> ADP + Pyridoxamine phosphate (R02493, EC 2.7.1.35). Catalysed by pyridoxine kinase: EMQU_1405.
